Translation factors in Methylocaldum marinum S8

Genome GCF_003584645.1 (Gammaproteobacteria); 14 of 21 orthologous groups present.

- SUI1, Translation initiation factor 1 (eIF-1/SUI1) (COG0023): sS8_RS23440 (WP_119631889.1, 122 aa)
- TufA, Translation elongation factor EF-Tu, a GTPase (COG0050): sS8_RS13175 (WP_119630037.1, 396 aa), sS8_RS15995 (WP_119630481.1, 396 aa)
- Pth, Peptidyl-tRNA hydrolase (COG0193; EC 3.1.1.29): sS8_RS16015 (WP_119632840.1, 198 aa)
  an N-acyl-L-alpha-aminoacyl-tRNA + H2O = an N-acyl-L-amino acid + a tRNA + H(+)
- PrfA, Protein chain release factor RF1 (COG0216): sS8_RS16055 (WP_119630487.1, 360 aa)
- Efp, Translation elongation factor P (EF-P)/translation initiation factor 5A (eIF-5A) (COG0231): sS8_RS06040 (WP_119628857.1, 188 aa)
- Tsf, Translation elongation factor EF-Ts (COG0264): sS8_RS12900 (WP_119629988.1, 294 aa)
- InfC, Translation initiation factor IF-3 (COG0290): sS8_RS09995 (WP_119629520.1, 174 aa)
- InfA, Translation initiation factor IF-1 (COG0361): sS8_RS25845 (WP_026609371.1, 72 aa)
- FusA, Translation elongation factor EF-G, a GTPase (COG0480): sS8_RS13180 (WP_119630038.1, 699 aa), sS8_RS19560 (WP_119631235.1, 684 aa)
- InfB, Translation initiation factor IF-2, a GTPase (COG0532): sS8_RS06070 (WP_119628863.1, 880 aa)
- PrfB, Protein chain release factor PrfB (COG1186): sS8_RS12180 (WP_119629867.1, 365 aa)
- eRF1, Peptide chain release factor 1 (eRF1) (COG1503): sS8_RS00295 (WP_119627893.1, 383 aa)
- SelB, Selenocysteine-specific translation elongation factor SelB (COG3276): sS8_RS24185 (WP_119632021.1, 634 aa)
- PrfC, Peptide chain release factor RF-3 (COG4108): sS8_RS25605 (WP_119632235.1, 526 aa)
Not found in this genome: SUI2 (COG1093), GCD2 (COG1184), GCD7 (COG1601), TIF6 (COG1976), EFB1 (COG2092), TEF1 (COG5256), GCD11 (COG5257)
